Sucrose metabolism in Gossypium klotzschianum

Class: Glycan biosynthesis. Proteins placed by automatic annotation (unreviewed entries).

Other members. Genes: Goklo_015600 (A0A7J8UBC5), Goklo_001130 (A0A7J8VZY5)
